Olig2
Organism: Mus musculus (translated from human by orthology)
Evidence: text mining, prediction, high-throughput screens or automatic expansion of pathway diagrams; not curated as such by hand
Identifier: Q9EQW6
Protein name: Oligodendrocyte transcription factor 2

Text-mined or predicted regulation:
1. Olig2 (Oligodendrocyte transcription factor 2) induces transcription of Olig2 [ExTRI; PMID 18682850, 19079603, 21698109]
2. Olig1 (Oligodendrocyte transcription factor 1) induces transcription of Olig2 [ExTRI; PMID 23658182]
3. Phox2b (Paired mesoderm homeobox protein 2B) represses transcription of Olig2 [GEREDB; PMID 12399315]
4. Tcf12 (Transcription factor 12) induces transcription of Olig2 [ExTRI; PMID 21698109]
5. Transcription factors without a cited paper, each regulates transcription of Olig2: Ctbp2, Suz12 [ENCODE-proximal]; Ctcf, Foxa1, Gata2, Prdm14, Stat1 [PAZAR, DoRothEA confidence D]; Egr1 [HOCOMOCO, PAZAR, DoRothEA confidence C]; Klf9, Pcgf2 [ReMap, DoRothEA confidence D]